MapMan bin: RNA processing > RNA modification > snRNA maturation > DSP snRNA processing complex > component DSP4
Species: Arabidopsis thaliana
Database: MapMan bin assignment (MapMan store resource 532)
Identifier: 16.2.3.1.4
Parent bin: RNA processing > RNA modification > snRNA maturation > DSP snRNA processing complex

Genes assigned to this bin (1):
- AT3G07530 (integrator complex subunit)
